Paenibacillus sp. PK3_47

Carbohydrate-active enzymes of this genome, by CAZy family (locus or protein name [GenBank protein]).
Taxonomy ID: 2072642
Lineage: cellular organisms; Bacteria; Bacillati; Bacillota; Bacilli; Caryophanales; Paenibacillaceae; Paenibacillus; unclassified Paenibacillus
Glycoside Hydrolases (GH) in 201 proteins; GlycosylTransferases (GT) in 72 proteins; Polysaccharide Lyases (PL) in 15 proteins; Carbohydrate Esterases (CE) in 23 proteins; Carbohydrate-Binding Modules (CBM) in 72 proteins

GH1
  C2I18_20260 [UQZ35647.1]
  C2I18_27130 [UQZ36883.1]
  C2I18_26440 [UQZ36759.1]
GH2
  C2I18_19680 [UQZ35546.1]
  C2I18_03605 [UQZ32721.1]
  C2I18_19825 [UQZ35570.1]
  C2I18_19440 [UQZ35505.1]
  C2I18_05400 [UQZ33050.1]
  C2I18_21045 [UQZ35794.1]
  C2I18_03350 [UQZ32678.1]
  C2I18_19010 [UQZ35428.1]
  C2I18_16140 [UQZ34914.1]
  C2I18_19580 [UQZ35530.1]
  C2I18_27280 [UQZ37729.1]
  C2I18_25985 [UQZ36679.1]
  C2I18_26520 [UQZ37718.1]
GH3
  C2I18_07370 [UQZ33392.1]
  C2I18_23675 [UQZ36261.1]
  C2I18_17220 [UQZ35114.1]
  C2I18_08455 [UQZ33570.1]
  C2I18_06930 [UQZ33315.1]
  C2I18_13100 [UQZ34372.1]
  C2I18_04055 [UQZ32803.1]
  C2I18_28315 [UQZ37097.1]
  C2I18_25580 [UQZ36611.1]
  C2I18_24705 [UQZ36453.1]
  C2I18_28310 [UQZ37096.1]
  C2I18_27215 [UQZ36900.1]
GH3+CBM6
  C2I18_18225 [UQZ35287.1]
GH4
  C2I18_07640 [UQZ33441.1]
  C2I18_11590 [UQZ34113.1]
  C2I18_04200 [UQZ32830.1]
  C2I18_21330 [UQZ35848.1]
  C2I18_28320 [UQZ37098.1]
  C2I18_27885 [UQZ37020.1]
GH5
  C2I18_19795 [UQZ35565.1]
  C2I18_00590 [UQZ37319.1]
  C2I18_26585 [UQZ36783.1]
GH5+CBM46
  C2I18_16255 [UQZ34935.1]
GH5+CBM59
  C2I18_00740 [UQZ37323.1]
GH8
  C2I18_26435 (fragment) [UQZ36758.1]
  C2I18_29000 [UQZ37223.1]
GH9
  C2I18_23405 [UQZ36208.1]
GH10
  C2I18_19240 [UQZ35469.1]
  C2I18_07875 [UQZ37429.1]
GH11
  C2I18_27655 [UQZ36978.1]
GH13
  C2I18_21270 [UQZ35837.1]
  C2I18_04190 (GtfA) [UQZ32828.1]
  C2I18_07040 [UQZ33335.1]
  C2I18_10840 [UQZ33980.1]
  C2I18_03180 [UQZ32648.1]
  C2I18_06250 [UQZ33191.1]
  C2I18_28850 [UQZ37750.1]
  C2I18_26285 (TreC) [UQZ36731.1]
  C2I18_27245 [UQZ36905.1]
GH13+CBM25+CBM25+CBM20
  C2I18_00625 [UQZ32184.1]
GH16
  C2I18_18215 [UQZ35285.1]
GH16+CBM56
  C2I18_18185 [UQZ35279.1]
GH18
  C2I18_08080 [UQZ33503.1]
  C2I18_22240 [UQZ36008.1]
  C2I18_11320 [UQZ37488.1]
GH18+CBM12
  C2I18_06195 [UQZ33182.1]
GH20
  C2I18_07285 [UQZ33380.1]
  C2I18_16805 [UQZ35035.1]
GH23
  C2I18_04665 [UQZ32911.1]
  C2I18_21855 [UQZ37630.1]
GH26
  C2I18_04265 [UQZ32842.1]
  C2I18_16910 [UQZ35053.1]
  C2I18_07305 [UQZ33381.1]
GH27
  C2I18_23090 [UQZ36155.1]
  C2I18_23005 [UQZ36142.1]
GH28
  C2I18_19425 [UQZ35503.1]
  C2I18_19635 [UQZ35538.1]
  C2I18_21090 [UQZ35803.1]
  C2I18_19620 [UQZ35536.1]
  C2I18_03415 [UQZ32689.1]
  C2I18_00505 [UQZ32164.1]
  C2I18_07105 [UQZ33346.1]
GH29
  C2I18_27170 [UQZ36891.1]
GH30
  C2I18_14025 [UQZ34536.1]
  C2I18_06925 [UQZ37413.1]
GH31
  C2I18_19730 [UQZ35552.1]
  C2I18_14620 [UQZ34649.1]
  C2I18_03165 [UQZ32645.1]
  C2I18_16300 [UQZ34943.1]
GH32
  C2I18_07185 [UQZ33361.1]
  C2I18_04080 [UQZ32806.1]
  C2I18_04085 [UQZ32807.1]
GH35
  C2I18_07455 [UQZ33407.1]
  C2I18_27350 [UQZ36923.1]
GH36
  C2I18_04225 [UQZ32835.1]
  C2I18_19745 [UQZ35555.1]
  C2I18_16145 [UQZ34915.1]
  C2I18_21575 [UQZ35896.1]
GH38
  C2I18_13140 [UQZ34379.1]
  C2I18_08450 [UQZ33569.1]
  C2I18_08475 [UQZ33574.1]
  C2I18_26465 [UQZ36764.1]
  C2I18_26460 [UQZ36763.1]
GH39
  C2I18_04065 [UQZ37371.1]
GH42
  C2I18_16345 [UQZ34951.1]
  C2I18_16355 [UQZ34953.1]
  C2I18_20265 [UQZ35648.1]
  C2I18_25540 [UQZ36605.1]
  C2I18_29240 [UQZ37266.1]
GH43
  C2I18_22975 [UQZ36136.1]
  C2I18_20020 [UQZ35606.1]
  C2I18_03105 [UQZ32633.1]
  C2I18_19595 [UQZ35532.1]
  C2I18_22955 [UQZ37654.1]
  C2I18_08660 [UQZ37442.1]
GH43+CBM6
  C2I18_22965 [UQZ36134.1]
  C2I18_19275 [UQZ37595.1]
GH43+CBM91
  C2I18_19245 [UQZ35470.1]
  C2I18_00495 [UQZ32162.1]
  C2I18_07880 [UQZ33483.1]
  C2I18_21085 [UQZ35802.1]
  C2I18_18985 [UQZ35423.1]
  C2I18_19390 [UQZ35497.1]
  C2I18_23000 [UQZ36141.1]
  C2I18_06005 [UQZ37398.1]
  C2I18_19650 [UQZ37604.1]
  C2I18_26930 [UQZ36845.1]
GH43+GH43
  C2I18_19590 [UQZ37601.1]
GH50
  C2I18_03100 [UQZ32632.1]
GH51
  C2I18_23330 [UQZ36196.1]
  C2I18_20830 [UQZ35756.1]
  C2I18_23280 [UQZ37665.1]
GH52
  C2I18_29105 [UQZ37243.1]
GH53+CBM61+CBM61
  C2I18_19470 [UQZ35509.1]
GH65
  C2I18_08735 [UQZ33619.1]
  C2I18_21275 [UQZ35838.1]
GH67
  C2I18_03360 [UQZ32680.1]
GH73
  C2I18_25065 [UQZ36516.1]
GH78
  C2I18_29125 [UQZ37247.1]
GH88
  C2I18_03530 [UQZ32709.1]
  C2I18_26925 [UQZ36844.1]
  C2I18_05380 [UQZ37387.1]
GH94
  C2I18_05395 [UQZ33049.1]
  C2I18_20950 [UQZ35778.1]
  C2I18_23745 [UQZ36272.1]
  C2I18_13035 [UQZ34360.1]
  C2I18_04170 [UQZ32824.1]
  C2I18_19820 [UQZ35569.1]
  C2I18_23680 [UQZ36262.1]
  C2I18_24710 [UQZ36454.1]
GH95
  C2I18_08330 [UQZ33548.1]
  C2I18_22960 [UQZ36133.1]
  C2I18_01180 [UQZ37333.1]
GH105
  C2I18_00510 [UQZ32165.1]
  C2I18_15760 [UQZ34858.1]
  C2I18_13145 [UQZ34380.1]
  C2I18_21110 [UQZ35807.1]
  C2I18_23125 [UQZ36160.1]
  C2I18_03410 [UQZ37362.1]
GH106
  C2I18_20115 [UQZ35622.1]
GH112
  C2I18_15765 (GnpA) [UQZ34859.1]
GH113
  C2I18_20475 [UQZ35687.1]
  C2I18_28175 [UQZ37742.1]
GH115
  C2I18_04115 [UQZ32813.1]
  C2I18_18840 [UQZ35396.1]
GH116+CBM6
  C2I18_23045 [UQZ36148.1]
GH119+CBM25+CBM25+CBM20
  C2I18_00620 [UQZ32183.1]
GH120
  C2I18_27700 [UQZ36984.1]
GH121
  C2I18_27105 [UQZ36878.1]
GH125
  C2I18_08480 [UQZ33575.1]
  C2I18_27220 [UQZ37728.1]
GH126
  C2I18_11115 [UQZ34031.1]
GH127
  C2I18_23740 [UQZ36271.1]
GH130
  C2I18_20170 [UQZ35632.1]
  C2I18_20465 [UQZ35685.1]
  C2I18_20500 [UQZ35692.1]
  C2I18_20150 [UQZ35629.1]
  C2I18_08445 [UQZ33568.1]
  C2I18_20110 [UQZ35621.1]
GH146
  C2I18_20050 [UQZ35612.1]
GH151
  C2I18_05460 [UQZ33060.1]
GH154
  C2I18_03540 [UQZ32711.1]
  C2I18_03525 [UQZ37364.1]
GH159
  C2I18_03475 [UQZ32701.1]
GH161
  C2I18_14030 [UQZ34537.1]
GH171
  C2I18_17215 [UQZ35113.1]
GH172
  C2I18_24375 [UQZ36388.1]
GHnc
  C2I18_06000 [UQZ33147.1]
GT2
  C2I18_18430 [UQZ35325.1]
  C2I18_06550 (fragment) [UQZ33246.1]
  C2I18_16845 [UQZ35043.1]
  C2I18_15210 [UQZ34755.1]
  C2I18_09650 [UQZ33765.1]
  C2I18_06555 [UQZ33247.1]
  C2I18_13240 [UQZ34398.1]
  C2I18_02520 [UQZ32527.1]
  C2I18_05870 [UQZ33125.1]
  C2I18_05145 [UQZ33003.1]
  C2I18_10410 [UQZ33900.1]
  C2I18_11100 [UQZ34028.1]
  C2I18_06420 [UQZ33222.1]
  C2I18_06410 [UQZ33220.1]
  C2I18_16870 [UQZ35047.1]
  C2I18_09655 [UQZ33766.1]
  C2I18_06560 [UQZ33248.1]
  C2I18_14765 [UQZ34675.1]
  C2I18_23300 [UQZ36190.1]
  C2I18_05875 [UQZ33126.1]
  C2I18_14920 [UQZ34702.1]
  C2I18_18330 [UQZ35307.1]
  C2I18_27305 [UQZ36914.1]
  C2I18_27510 [UQZ36952.1]
  C2I18_27550 [UQZ36959.1]
  C2I18_27310 [UQZ36915.1]
  C2I18_26955 [UQZ36849.1]
GT2+GT2
  C2I18_07830 [UQZ33477.1]
GT2+GT2+GT4
  C2I18_09700 [UQZ33774.1]
GT4
  C2I18_16875 [UQZ35048.1]
  C2I18_22715 [UQZ36094.1]
  C2I18_06400 [UQZ33218.1]
  C2I18_05685 [UQZ33094.1]
  C2I18_16885 [UQZ35050.1]
  C2I18_06445 [UQZ33227.1]
  C2I18_23305 [UQZ36191.1]
  C2I18_13495 [UQZ34445.1]
  C2I18_01700 (BshA) [UQZ32377.1]
  C2I18_05680 [UQZ33093.1]
  C2I18_06405 [UQZ33219.1]
  C2I18_22055 [UQZ35977.1]
  C2I18_16880 [UQZ35049.1]
  C2I18_26960 [UQZ36850.1]
GT5
  C2I18_28455 [UQZ37124.1]
GT8
  C2I18_21955 [UQZ35960.1]
  C2I18_11445 [UQZ34088.1]
GT11
  C2I18_05865 [UQZ33124.1]
GT26
  C2I18_10205 [UQZ33865.1]
  C2I18_16515 [UQZ34983.1]
  C2I18_16855 [UQZ35045.1]
GT28
  C2I18_18420 [UQZ35323.1]
  C2I18_04495 (MurG) [UQZ32880.1]
  C2I18_17000 [UQZ35071.1]
GT28+GTnc
  C2I18_27580 (PseG) [UQZ36965.1]
GT35
  C2I18_16050 [UQZ34898.1]
  C2I18_14950 [UQZ34708.1]
GT51
  C2I18_12570 [UQZ34287.1]
  C2I18_23910 [UQZ36300.1]
  C2I18_28775 [UQZ37181.1]
GT119
  C2I18_04500 [UQZ32881.1]
  C2I18_23960 (FtsW) [UQZ36310.1]
  C2I18_10375 [UQZ33895.1]
  C2I18_10370 [UQZ33894.1]
GT121
  C2I18_16850 [UQZ35044.1]
  C2I18_16860 [UQZ37561.1]
GTnc
  C2I18_09705 [UQZ33775.1]
  C2I18_26965 (fragment) [UQZ36851.1]
GTnc+GT2
  C2I18_13390 [UQZ34425.1]
PL1+CBM108
  C2I18_23080 [UQZ36153.1]
PL1+CBM77
  C2I18_13030 [UQZ34359.1]
PL8+CBM6
  C2I18_13085 [UQZ34370.1]
PL9
  C2I18_27395 [UQZ36930.1]
  C2I18_27650 [UQZ36977.1]
  C2I18_25490 [UQZ37694.1]
PL11
  C2I18_21900 [UQZ35952.1]
  C2I18_13015 [UQZ34356.1]
PL11+CE12+CE12
  C2I18_27260 [UQZ36908.1]
PL12
  C2I18_20565 [UQZ35705.1]
PL26
  C2I18_20290 [UQZ35652.1]
PL33
  C2I18_03535 [UQZ32710.1]
PL42
  C2I18_27290 [UQZ37730.1]
PLnc
  C2I18_20305 (fragment) [UQZ35655.1]
  C2I18_11025 [UQZ34014.1]
CE2
  C2I18_23530 [UQZ36232.1]
  C2I18_23100 [UQZ37659.1]
CE4
  C2I18_16965 [UQZ35064.1]
  C2I18_20530 [UQZ35698.1]
  C2I18_09175 (PdaB) [UQZ33681.1]
  C2I18_02005 [UQZ37342.1]
  C2I18_29475 [UQZ37310.1]
  C2I18_28420 [UQZ37117.1]
  C2I18_15175 [UQZ37542.1]
  C2I18_16630 [UQZ37555.1]
CE7
  C2I18_20505 [UQZ35693.1]
  C2I18_03390 [UQZ32685.1]
  C2I18_21060 [UQZ35797.1]
CE8
  C2I18_00515 [UQZ32166.1]
  C2I18_21100 [UQZ35805.1]
  C2I18_03050 [UQZ32623.1]
  C2I18_23075 [UQZ37658.1]
CE9
  C2I18_06390 (NagA) [UQZ33216.1]
CE12
  C2I18_03405 [UQZ32688.1]
  C2I18_03075 [UQZ32628.1]
  C2I18_23030 [UQZ36145.1]
CE14
  C2I18_01705 (Bshb1) [UQZ32378.1]
CBM6+CBM62
  C2I18_27430 [UQZ36936.1]
CBM12+GH23
  C2I18_15590 [UQZ34826.1]
CBM13+CBM13
  C2I18_01045 [UQZ32253.1]
CBM13+CBM42
  C2I18_19625 [UQZ37603.1]
CBM22+CBM22+GH10+CBM9
  C2I18_20395 [UQZ35672.1]
CBM30+GH9
  C2I18_18265 [UQZ35295.1]
CBM32
  C2I18_16915 [UQZ35054.1]
  C2I18_27285 (fragment) [UQZ36912.1]
CBM32+CBM32+CBM32
  C2I18_01060 [UQZ32256.1]
CBM34+GH13
  C2I18_21300 [UQZ35843.1]
  C2I18_26270 [UQZ37713.1]
CBM35+CBM32+GH87
  C2I18_29115 [UQZ37245.1]
CBM35+GH26+CBM3
  C2I18_04165 [UQZ32823.1]
CBM41+CBM41+CBM48+GH13+CBM41+CBM48+GH13
  C2I18_21295 [UQZ35842.1]
CBM48+GH13
  C2I18_13515 (PulA) [UQZ34448.1]
  C2I18_28460 [UQZ37125.1]
CBM48+GH13+CBM41
  C2I18_20670 (PulA) [UQZ37617.1]
CBM50
  C2I18_11875 [UQZ34165.1]
  C2I18_09020 [UQZ33669.1]
  C2I18_05715 (fragment) [UQZ33099.1]
  C2I18_28675 [UQZ37162.1]
CBM50+CBM50
  C2I18_22420 [UQZ36042.1]
  C2I18_05540 [UQZ33067.1]
CBM54
  C2I18_19520 [UQZ35518.1]
CBM54+GH16+CBM4+CBM4+CBM4+CBM4+CBM4
  C2I18_07090 [UQZ33344.1]
CBM54+GH26+CBM27+CBM23+CBM59
  C2I18_16975 [UQZ35066.1]
CBM56+GH64
  C2I18_25675 [UQZ36626.1]
CBM61+CBM61+GH53+CBM61
  C2I18_07470 [UQZ33410.1]
CBM62+CBM62
  C2I18_19630 [UQZ35537.1]
CBM66+CBM66+GH32+CBM66+CBM13
  C2I18_07175 [UQZ33359.1]
CBM96+GHnc+GHnc+CBM9
  C2I18_26515 [UQZ36772.1]
CBM108
  C2I18_11570 [UQZ34109.1]
CBMnc+GT39
  C2I18_15205 [UQZ34754.1]